Organism: Psychrobacillus insolitus. Proteins placed by automatic annotation (unreviewed entries).

Sub-pathway: 1,4-dihydroxy-2-naphthoate from chorismate
Step 2 of 7: 2-succinyl-5-enolpyruvyl-6-hydroxy-3-cyclohexene-1-carboxylic-acid synthase (EC 2.2.1.9). Genes: menD (C7437_11428, A0A2W7MWC8)
  isochorismate + 2-oxoglutarate + H(+) = 5-enolpyruvoyl-6-hydroxy-2-succinyl-cyclohex-3-ene-1-carboxylate + CO2 [RHEA:25593]
Step 3 of 7: 2-succinyl-6-hydroxy-2,4-cyclohexadiene-1-carboxylate synthase (EC 4.2.99.20). Genes: menH (C7437_11427, A0A2W7M9G6)
  5-enolpyruvoyl-6-hydroxy-2-succinyl-cyclohex-3-ene-1-carboxylate = (1R,6R)-6-hydroxy-2-succinyl-cyclohexa-2,4-diene-1-carboxylate + pyruvate [RHEA:25597]
Step 4 of 7: o-succinylbenzoate synthase (EC 4.2.1.113). Genes: menC (C7437_10485, A0A2W7MG53)
  (1R,6R)-6-hydroxy-2-succinyl-cyclohexa-2,4-diene-1-carboxylate = 2-succinylbenzoate + H2O [RHEA:10196]
Step 5 of 7: o-succinylbenzoate--CoA ligase (EC 6.2.1.26). Genes: menE (C7437_11425, A0A2W7MBC9)
  2-succinylbenzoate + ATP + CoA = 2-succinylbenzoyl-CoA + AMP + diphosphate [RHEA:17009]
Step 6 of 7: 1,4-dihydroxy-2-naphthoyl-CoA synthase (EC 4.1.3.36). Genes: menB (C7437_11426, A0A2W7MJD4), menB (C7437_101551, A0A2W7MKA8)
  2-succinylbenzoyl-CoA + H(+) = 1,4-dihydroxy-2-naphthoyl-CoA + H2O [RHEA:26562]

Pathway: 1,4-dihydroxy-2-naphthoate biosynthesis (quinol/quinone metabolism) in Psychrobacillus insolitus.
